A KEGG organism pathway
Organism: Pyrenophora teres (Eukaryotes > Fungi > Ascomycetes > Dothideomycetes)
Genes are placed on KEGG's reference pathway by orthology. The organism may not use every step.

Reactions
- Cyanamide => Urea. Urea <=> Cyanamide + H2O (R00778, EC 4.2.1.69). Catalysed by cyanamide hydratase: PTT_06945.
- Urea => CO2. Urea + H2O <=> CO2 + 2 Ammonia (R00131, EC 3.5.1.5). Catalysed by urease: PTT_17821.
- Urea => Urea-1-carboxylate. ATP + Urea + HCO3- <=> ADP + Orthophosphate + Urea-1-carboxylate (R00774, EC 6.3.4.6). Catalysed by urea/guanidine carboxylase: PTT_09186.
- Urea => HCO3-. Urea + 2 H2O <=> HCO3- + 2 Ammonia (R13420, EC 3.5.1.5). Catalysed by urease: PTT_17821.
- ATP + Guanidine + HCO3- <=> ADP + Orthophosphate + Carboxyguanidine (R13626, EC 6.3.4.26). Catalysed by urea/guanidine carboxylase: PTT_09186.

Name of this pathway: Atrazine degradation - Pyrenophora teres
KEGG pathway pte00791
Class: Metabolism > Xenobiotics biodegradation and metabolism
